GMP biosynthesis in Pasteurella dagmatis ATCC 43325

Class: Purine metabolism. Proteins placed by automatic annotation (unreviewed entries).

Sub-pathway: GMP from XMP (L-Gln route)
Step 1 of 1: GMP synthase (glutamine-hydrolyzing) (EC 6.3.5.2). Genes: guaA (HMPREF0621_0382, C9PN08)
  XMP + L-glutamine + ATP + H2O = GMP + L-glutamate + AMP + diphosphate + 2 H(+) [RHEA:11680]
